N-acetylneuraminate degradation in Yersinia enterocolitica subsp. palearctica Y11

Class: Amino-sugar metabolism. Proteins placed by automatic annotation (unreviewed entries).

Sub-pathway: D-fructose 6-phosphate from N-acetylneuraminate
Step 2 of 5: N-acylmannosamine kinase (EC 2.7.1.60). Genes: nanK (Y11_00561, A0A0H3P0A3)
  an N-acyl-D-mannosamine + ATP = an N-acyl-D-mannosamine 6-phosphate + ADP + H(+) [RHEA:23832]
Step 3 of 5: N-acylglucosamine-6-phosphate 2-epimerase (EC 5.1.3.9). Genes: Y11_00541 (A0A0H3NSY9)
  an N-acyl-D-glucosamine 6-phosphate = an N-acyl-D-mannosamine 6-phosphate [RHEA:23932]
Step 5 of 5: glucosamine-6-phosphate deaminase (EC 3.5.99.6). Genes: nagB (Y11_18991, A0A0H3NPF7)
  alpha-D-glucosamine 6-phosphate + H2O = beta-D-fructose 6-phosphate + NH4(+) [RHEA:12172]
